Nucleotide interconversion in Dorea longicatena ERR1204063
Subsystem of AGORA2 Dorea longicatena ERR1204063, a genome-scale metabolic model of Dorea longicatena ERR1204063, version 2.01. It holds 35 reactions and 27 genes.

1. Adenylate Kinase (ADK1), EC 2.7.4.3
   AMP + ATP <=> 2 ADP  (cytosol)
   Genes: ERR1204063.contigs.RAST.CDS.921

2. adenylate kinase (Inorganic triphosphate) (ADK2), EC 2.7.4.3
   AMP + triphosphate(5-) <=> ADP + Diphosphate  (cytosol)
   Genes: ERR1204063.contigs.RAST.CDS.921

3. Adenylate Cyclase (ADNCYC), EC 4.6.1.1
   ATP => 3,5-cyclic AMP(1-) + Diphosphate  (cytosol)
   Genes: ERR1204063.contigs.RAST.CDS.54 or ERR1204063.contigs.RAST.CDS.54

4. ADPribose Diphosphatase (ADPRDP), EC 3.6.1.13
   ADPribose + H2O => AMP + 2 H+ + alpha-D-Ribose 5-phosphate  (cytosol)
   Genes: ERR1204063.contigs.RAST.CDS.290 or ERR1204063.contigs.RAST.CDS.2390

5. Adenylosuccinate Synthase (ADSS), EC 6.3.4.4
   L-aspartate + GTP + IMP => N6-(1,2-Dicarboxyethyl)-AMP + GDP + 2 H+ + phosphate  (cytosol)
   Genes: ERR1204063.contigs.RAST.CDS.380

6. 3, 5-Bisphosphate Nucleotidase (BPNT), EC 3.1.3.7, 3.1.3.97
   H2O + adenosine 3,5-bismonophosphate(4-) => AMP + phosphate  (cytosol)

7. ATPcytidine 5-Phosphotransferase (CYTDK1), EC 2.7.1.213, 2.7.1.48
   ATP + Cytidine => ADP + CMP + H+  (cytosol)
   Genes: ERR1204063.contigs.RAST.CDS.1402

8. cytidine kinase (GTP) (CYTDK2), EC 2.7.1.213, 2.7.1.48
   Cytidine + GTP => CMP + GDP + H+  (cytosol)
   Genes: ERR1204063.contigs.RAST.CDS.1402

9. ITPcytidine 5-phosphotransferase (CYTDK3), EC 2.7.4.14
   Cytidine + ITP(3-) => CMP + H+ + IDP(3-)  (cytosol)
   Genes: ERR1204063.contigs.RAST.CDS.543 or ERR1204063.contigs.RAST.CDS.2255 or ERR1204063.contigs.RAST.CDS.1027 or ERR1204063.contigs.RAST.CDS.865 or ERR1204063.contigs.RAST.CDS.1074 or ERR1204063.contigs.RAST.CDS.2543 or ERR1204063.contigs.RAST.CDS.1273 or ERR1204063.contigs.RAST.CDS.2431 or ERR1204063.contigs.RAST.CDS.2084 or ERR1204063.contigs.RAST.CDS.1060

10. Cytidylate Kinase (CMP) (CYTK1), EC 2.7.4.14, 2.7.4.25
   ATP + CMP <=> ADP + CDP  (cytosol)
   Genes: ERR1204063.contigs.RAST.CDS.865 or ERR1204063.contigs.RAST.CDS.1027 or ERR1204063.contigs.RAST.CDS.2255 or ERR1204063.contigs.RAST.CDS.543 or ERR1204063.contigs.RAST.CDS.1060 or ERR1204063.contigs.RAST.CDS.2084 or ERR1204063.contigs.RAST.CDS.1273 or ERR1204063.contigs.RAST.CDS.2431 or ERR1204063.contigs.RAST.CDS.2543 or ERR1204063.contigs.RAST.CDS.1074

11. Nucleoside-Diphosphate Kinase (ATP:CDP) (NDPK3), EC 2.7.4.6
   ATP + CDP <=> ADP + CTP  (cytosol)

12. ribonucleoside-triphosphate reductase (CTP) (RNTR3), EC 1.17.4.2
   CTP + Reduced thioredoxin => dCTP + H2O + Oxidized thioredoxin  (cytosol)
   Genes: ERR1204063.contigs.RAST.CDS.1556

13. Cytidylate Kinase (dCMP) (CYTK2), EC 2.7.4.13, 2.7.4.14, 2.7.4.25
   ATP + dCMP <=> ADP + dCDP  (cytosol)
   Genes: ERR1204063.contigs.RAST.CDS.1273 or ERR1204063.contigs.RAST.CDS.2431 or ERR1204063.contigs.RAST.CDS.1074 or ERR1204063.contigs.RAST.CDS.2543 or ERR1204063.contigs.RAST.CDS.1060 or ERR1204063.contigs.RAST.CDS.2084 or ERR1204063.contigs.RAST.CDS.865 or ERR1204063.contigs.RAST.CDS.2255 or ERR1204063.contigs.RAST.CDS.543 or ERR1204063.contigs.RAST.CDS.1027

14. Deoxyadenosine Deaminase (DADA), EC 3.5.4.4
   2-deoxyadenosine + H2O + H+ => Deoxyinosine + Ammonium  (cytosol)
   Genes: ERR1204063.contigs.RAST.CDS.2540

15. Deoxyguanylate Kinase (dGMP:ATP) (DGK1), EC 2.7.4.12, 2.7.4.13, 2.7.4.8
   ATP + dGMP <=> ADP + dGDP  (cytosol)
   Genes: ERR1204063.contigs.RAST.CDS.1511 or ERR1204063.contigs.RAST.CDS.1364

16. Deoxyuridine Phosphorylase (DURIPP), EC 2.4.2.1, 2.4.2.2, 2.4.2.3, 2.4.2.4
   Deoxyuridine + phosphate <=> 2-Deoxy-D-ribose 1-phosphate + uracil  (cytosol)
   Genes: ERR1204063.contigs.RAST.CDS.2539

17. hypoxanthine dehydrogenase (HXAND), EC 1.17.1.4
   H2O + Hypoxanthine + NAD+ => H+ + NADH + Xanthine  (cytosol)
   Genes: ERR1204063.contigs.RAST.CDS.1447

18. Purine-Nucleoside Phosphorylase (Xanthosine) (PUNP7), EC 2.4.2.-, 2.4.2.1
   phosphate + xanthosine <=> alpha-D-Ribose 1-phosphate + Xanthine  (cytosol)
   Genes: ERR1204063.contigs.RAST.CDS.2539

19. Purine-Nucleoside Phosphorylase (Adenosine) (PUNP1), EC 2.4.2.1
   Adenosine + phosphate <=> Adenine + alpha-D-Ribose 1-phosphate  (cytosol)
   Genes: ERR1204063.contigs.RAST.CDS.2539

20. IMP Dehydrogenase (IMPD), EC 1.1.1.205
   H2O + IMP + NAD+ => H+ + NADH + Xanthosine 5-phosphate  (cytosol)
   Genes: ERR1204063.contigs.RAST.CDS.1847

21. GMP Synthase (GMPS2), EC 6.3.5.2
   ATP + L-glutamine + H2O + Xanthosine 5-phosphate => AMP + L-glutamate + GMP + 2 H+ + Diphosphate  (cytosol)
   Genes: ERR1204063.contigs.RAST.CDS.208

22. Guanylate Kinase (GMP:ATP) (GK1), EC 2.7.4.8
   ATP + GMP <=> ADP + GDP  (cytosol)
   Genes: ERR1204063.contigs.RAST.CDS.1511 or ERR1204063.contigs.RAST.CDS.1364

23. guanylate kinase (GMPdATP) (GK2), EC 2.7.4.8
   dATP + GMP <=> dADP + GDP  (cytosol)
   Genes: ERR1204063.contigs.RAST.CDS.1364 or ERR1204063.contigs.RAST.CDS.1511

24. ATP:AMP Phosphotransferase Ec:2.7.4.11 (r0345)
   ATP + dAMP(2-) <=> ADP + dADP  (cytosol)
   Genes: ERR1204063.contigs.RAST.CDS.921

25. Nucleoside-Diphosphate Kinase (ATP:GDP) (NDPK1), EC 2.7.4.6
   ATP + GDP <=> ADP + GTP  (cytosol)

26. Nucleoside-Diphosphate Kinase (ATP:UDP) (NDPK2), EC 2.7.4.6
   ATP + UDP <=> ADP + UTP  (cytosol)

27. CTP Synthase (NH3) (CTPS1), EC 6.3.4.2
   ATP + Ammonium + UTP => ADP + CTP + 2 H+ + phosphate  (cytosol)
   Genes: ERR1204063.contigs.RAST.CDS.2148

28. UTPcytidine 5-phosphotransferase (CYTDK4), EC 2.7.1.48
   Cytidine + UTP => CMP + H+ + UDP  (cytosol)
   Genes: ERR1204063.contigs.RAST.CDS.1402

29. ribonucleoside-triphosphate reductase (UTP) (RNTR4), EC 1.17.4.2
   Reduced thioredoxin + UTP => dUTP + H2O + Oxidized thioredoxin  (cytosol)
   Genes: ERR1204063.contigs.RAST.CDS.1556

30. ribonucleoside-triphosphate reductase (ATP) (RNTR1), EC 1.17.4.2
   ATP + Reduced thioredoxin => dATP + H2O + Oxidized thioredoxin  (cytosol)
   Genes: ERR1204063.contigs.RAST.CDS.1556

31. ribonucleoside-triphosphate reductase (GTP) (RNTR2), EC 1.17.4.2
   GTP + Reduced thioredoxin => dGTP + H2O + Oxidized thioredoxin  (cytosol)
   Genes: ERR1204063.contigs.RAST.CDS.1556

32. Thymidylate Synthase (TMDS), EC 2.1.1.45
   dUMP + 5,10-Methylenetetrahydrofolate => 7,8-Dihydrofolate + dTMP  (cytosol)
   Genes: ERR1204063.contigs.RAST.CDS.552

33. DTMP Kinase (DTMPK), EC 2.7.4.12, 2.7.4.13, 2.7.4.9
   ATP + dTMP => ADP + dTDP  (cytosol)
   Genes: ERR1204063.contigs.RAST.CDS.1525

34. Nucleoside-Diphosphate Kinase (ATP:dTDP) (NDPK4), EC 2.7.4.6
   ATP + dTDP <=> ADP + dTTP  (cytosol)

35. UMP Kinase (UMPK), EC 2.7.4.14, 2.7.4.22, 2.7.4.4
   ATP + UMP <=> ADP + UDP  (cytosol)

Genes: ERR1204063.contigs.RAST.CDS.921, ERR1204063.contigs.RAST.CDS.54, ERR1204063.contigs.RAST.CDS.290, ERR1204063.contigs.RAST.CDS.2390, ERR1204063.contigs.RAST.CDS.380, ERR1204063.contigs.RAST.CDS.2148, ERR1204063.contigs.RAST.CDS.1402, ERR1204063.contigs.RAST.CDS.543, ERR1204063.contigs.RAST.CDS.2255, ERR1204063.contigs.RAST.CDS.1027, ERR1204063.contigs.RAST.CDS.865, ERR1204063.contigs.RAST.CDS.1074, ERR1204063.contigs.RAST.CDS.2543, ERR1204063.contigs.RAST.CDS.1273, ERR1204063.contigs.RAST.CDS.2431, ERR1204063.contigs.RAST.CDS.2084, ERR1204063.contigs.RAST.CDS.1060, ERR1204063.contigs.RAST.CDS.2540, ERR1204063.contigs.RAST.CDS.1511, ERR1204063.contigs.RAST.CDS.1364, ERR1204063.contigs.RAST.CDS.1525, ERR1204063.contigs.RAST.CDS.2539, ERR1204063.contigs.RAST.CDS.208, ERR1204063.contigs.RAST.CDS.1447, ERR1204063.contigs.RAST.CDS.1847, ERR1204063.contigs.RAST.CDS.1556, ERR1204063.contigs.RAST.CDS.552